A KEGG organism pathway
Organism: Myotis brandtii (Brandt's bat) (Eukaryotes > Animals > Mammals > Chiroptera)
The steps and any description are KEGG's general ones. This genome's genes are matched to them by orthology.

Interactions and regulation (reference wiring, genes placed by orthology)
- CD40LG activates CD40.
- 102251188 [IGH] group (102251188 [IGH], 102253571 [IGH], 106724953 [IGH], 106725385 [IGH], 106725568 [IGH], 106726103 [IGH], 106726515 [IGH], 106726783 [IGH]) binds FCER1A/MS4A2/FCER1G.

Genes
- TNF (102246703): tumor necrosis factor [K03156]
- CD40 (102261551): CD40 molecule [K03160]
- CD40LG (102255985): CD40 ligand [K03161]
- IL5 (102243165): interleukin 5 [K05428]
- IL4 (102243627): interleukin 4 [K05430]
- IL9 (102248126): interleukin 9 [K05432]
- IL13 (102243347): interleukin 13 [K05435]
- IL10 (102245406): interleukin 10 [K05443]
- 102241033: DLA class II histocompatibility antigen, DR-1 beta chain [K06752]
- 102241645: DLA class II histocompatibility antigen, DR-1 beta chain [K06752]
- 102242249: HLA class II histocompatibility antigen, DRB1-4 beta chain [K06752]
- 102242559: HLA class II histocompatibility antigen, DRB1-1 beta chain [K06752]
- 102242568: SLA class II histocompatibility antigen, DQ haplotype D beta chain [K06752]
- 102242640: H-2 class II histocompatibility antigen, E-S beta chain [K06752]
- 102242876: HLA class II histocompatibility antigen, DQ alpha 2 chain [K06752]
- 102244632: SLA class II histocompatibility antigen, DQ haplotype C beta chain-like [K06752]
- 102245034: DLA class II histocompatibility antigen, DR-1 beta chain [K06752]
- 102245825: HLA class II histocompatibility antigen, DM beta chain [K06752]
- 102246131: HLA class II histocompatibility antigen, DM alpha chain [K06752]
- 102249039: H-2 class II histocompatibility antigen, A-U alpha chain [K06752]
- 102249578: boLa class II histocompatibility antigen, DQB*0101 beta chain [K06752]
- 102250801: HLA class II histocompatibility antigen, DQ beta 1 chain [K06752]
- 102251097: SLA class II histocompatibility antigen, DQ haplotype D alpha chain [K06752]
- 102251129: HLA class II histocompatibility antigen, DQ alpha 2 chain [K06752]
- 102251414: SLA class II histocompatibility antigen, DQ haplotype C beta chain-like [K06752]
- 102252319: RLA class II histocompatibility antigen, DP alpha-1 chain-like [K06752]
- 102252603: HLA class II histocompatibility antigen, DP beta 1 chain [K06752]
- 102255852: SLA class II histocompatibility antigen, DQ haplotype D alpha chain [K06752]
- 102256158: HLA class II histocompatibility antigen, DQ beta 1 chain [K06752]
- 102259226: boLa class II histocompatibility antigen, DQB*0101 beta chain-like [K06752]
- 102259410: HLA class II histocompatibility antigen, DRB1-4 beta chain-like [K06752]
- 102263678: HLA class II histocompatibility antigen, DQ beta 1 chain [K06752]
- 102263829: HLA class II histocompatibility antigen, DR alpha chain [K06752]
- 102251188: putative V-set and immunoglobulin domain-containing-like protein IGHV4OR15-8 [K06856]
- 102253571: uncharacterized LOC102253571 [K06856]
- 106724953: putative V-set and immunoglobulin domain-containing-like protein IGHV4OR15-8 [K06856]
- 106725385: uncharacterized LOC106725385 [K06856]
- 106725568: putative V-set and immunoglobulin domain-containing-like protein IGHV4OR15-8 [K06856]
- 106726103: putative V-set and immunoglobulin domain-containing-like protein IGHV4OR15-8 [K06856]
- 106726515: putative V-set and immunoglobulin domain-containing-like protein IGHV4OR15-8 [K06856]
- 106726783: uncharacterized LOC106726783 [K06856]
- FCER1G (102246191): Fc fragment of IgE receptor Ig [K07983]
- FCER1A (102252052): Fc fragment of IgE receptor Ia [K08089]
- MS4A2 (102242504): membrane spanning 4-domains A2 [K08090]
- EPX (102245953): eosinophil peroxidase [K10788; EC 1.11.1.7]
- 102258156: C-C motif chemokine 11 [K16597]

The pathway described above: Asthma - Myotis brandtii (Brandt's bat)
KEGG pathway myb05310
Class: Human Diseases > Immune disease
